Organism: Setaria viridis
Source: MapMan bin assignment (PLAZA 5.0)

P4-type ATPase component (11):
LOC117837549 LOC117848389 LOC117851834 LOC117838311 LOC117860662 Sevir.9G417750 LOC117863342 LOC117838597 LOC117852223 LOC117844569 LOC117857278

Regulatory component (7):
LOC117849683, LOC117846870, LOC117838924, LOC117842745, LOC117845418, LOC117852388, LOC117837073

MapMan bin: Lipid metabolism > lipid trafficking > endoplasmic reticulum-plastid lipid transfer > phospholipid transverse translocation > ALA-ALIS flippase complex
Identifier: 5.8.2.1.1
Parent bin: Lipid metabolism > lipid trafficking > endoplasmic reticulum-plastid lipid transfer > phospholipid transverse translocation
Child terms with annotated genes: Lipid metabolism > lipid trafficking > endoplasmic reticulum-plastid lipid transfer > phospholipid transverse translocation > ALA-ALIS flippase complex > P4-type ATPase component ALA (11); Lipid metabolism > lipid trafficking > endoplasmic reticulum-plastid lipid transfer > phospholipid transverse translocation > ALA-ALIS flippase complex > regulatory component ALIS (7)
